Hypericibacter-adhaerens (paromita98/RECONSTRUCTION-OF-GENOME-SCALE-METABOLIC-MODEL): menaquinol-11 biosynthesis
Organism: Hypericibacter adhaerens
3 reactions and 1 gene.

- S-Adenosyl-L-methionine + Demethylphylloquinone → H+ + S-Adenosyl-homocysteine + Vitamin K1 in the cytosol. rxn04674 (EC 2.1.1.163), encoded by NZ_CP042582_1_5861516_5860770.
- S-Adenosyl-L-methionine + 2-Demethylmenaquinol 8 → H+ + S-Adenosyl-homocysteine + Menaquinol 8 in the cytosol. S-adenosylmethione:2-demthylmenaquinole methyltransferase (menaquinone 8) (EC 2.1.1.163), encoded by NZ_CP042582_1_5861516_5860770.
- S-Adenosyl-L-methionine + 2-[(2E,6E,10E,14E,18E)-3,7,11,15,19,23-hexamethyltetracosa-2,6,10,14,18,22-hexaen-1-yl]naphthalene-1,4-diol → H+ + S-Adenosyl-homocysteine + Menaquinol6 in the cytosol. RXN-9220 (EC 2.1.1.163), encoded by NZ_CP042582_1_5861516_5860770.